Hopanoid biosynthesis in Alienimonas californiensis

Class: Secondary metabolite biosynthesis. Proteins placed by automatic annotation (unreviewed entries).

Other members. Genes: shc_1 (CA12_21620, A0A517P9L8), shc_2 (CA12_23420, A0A517PA49)
